A KEGG organism pathway
Organism: Mandrillus leucophaeus (drill) (Eukaryotes > Animals > Mammals > Primates)
The steps and any description are KEGG's general ones. This genome's genes are matched to them by orthology.

[Interactions and regulation (reference wiring, genes placed by orthology)]
- BTRC group (BTRC, FBXW11, SKP1, CUL1, RBX1) inhibits CD4 by ubiquitination.
- CXCR4 activates GNAI3 group (GNAI3, GNAI1, GNAI2, GNAO1), GNAQ/GNA11 and GNB1 group (GNB1, GNB2, GNB3, GNB4, GNB5, GNG2, GNG3, GNG12, GNGT1, GNGT2, 105550079 [GNG12]).
- CXCR4 indirectly activates TNF.
- GNAI3 group activates PIK3CA group (PIK3CA, PIK3CD, PIK3CB, PIK3R3, PIK3R1, PIK3R2).
- PIK3CA group activates PTK2 and HRAS/KRAS/NRAS.
- PIK3CA group activates Phosphatidylinositol-3,4,5-trisphosphate.
- Phosphatidylinositol-3,4,5-trisphosphate activates AKT3/AKT1/AKT2.
- AKT3/AKT1/AKT2 inhibits BAD by phosphorylation.
- AKT3/AKT1/AKT2 indirectly activates MTOR and NFKB1/RELA.
- MTOR activates RPS6KB1/RPS6KB2 by phosphorylation.
- NFKB1/RELA indirectly activates FOS/JUN.
- PTK2 activates PTK2B.
- PTK2B binds 105527924 [PXN] and CRKL/CRK.
- HRAS/KRAS/NRAS activates RAF1.
- RAF1 activates MAP2K1/MAP2K2 by phosphorylation.
- MAP2K1/MAP2K2 activates MAPK3/MAPK1 by phosphorylation.
- GNAQ/GNA11 activates PLCG1/PLCG2.
- PLCG1/PLCG2 activates D-myo-Inositol 1,4,5-trisphosphate and Diacylglycerol.
- Diacylglycerol indirectly activates PRKCA/PRKCB/PRKCG.
- D-myo-Inositol 1,4,5-trisphosphate activates ITPR1/ITPR2/ITPR3.
- TNF activates TNFRSF1B.
- TNFRSF1B indirectly inhibits BCL2L1.
- GNB1 group activates RAC1 group (RAC1, RAC2, RAC3, 105546567 [RAC1]).
- RAC1 group activates PAK1 group (PAK1, PAK2, PAK3, PAK4, PAK5, PAK6).
- PAK1 group activates LIMK1/LIMK2.
- LIMK1/LIMK2 activates CFL2.
- CCR5 activates GNAI3 group, GNAQ/GNA11 and GNB1 group.
- CCR5 indirectly activates TNF.
- Calcium cation activates CALM2 group (CALM2, CALML4, CALM3, CALM1, CALML3, CALML5, CALML6) and PRKCA/PRKCB/PRKCG.
- CALM2 group binds PPP3CA group (PPP3CA, PPP3CC, PPP3CB, PPP3R2).
- PPP3CA group activates NFATC1 group (NFATC1, NFATC2, NFATC3, NFATC4) by dephosphorylation.
- TLR2 activates MYD88.
- MYD88 activates the complex of IRAK1 + IRAK4.
- The complex of IRAK1 + IRAK4 activates TRAF6.
- TRAF6 activates the complex of MAP3K7 + TAB1 + TAB2.
- The complex of MAP3K7 + TAB1 + TAB2 activates CHUK/IKBKB/IKBKG.
- The complex of MAP3K7 + TAB1 + TAB2 indirectly activates MAPK3/MAPK1, MAPK11 group (MAPK11, MAPK12, MAPK14, MAPK13) and MAPK9/MAPK8/MAPK10.
- MAPK11 group activates FOS/JUN.
- FOS/JUN induces expression of TNF.
- TLR4 activates MYD88.
- NFKB1/RELA induces expression of IFNA8 group (IFNA8, IFNA2, IFNA6, 105533798 [IFNA], 105537892 [IFNA], 105537894 [IFNA]), IFNB1 and TNF.
- CGAS activates Cyclic GMP-AMP.
- Cyclic GMP-AMP activates STING1.
- STING1 activates TBK1.
- TBK1 activates IRF3 by phosphorylation.
- IRF3 induces expression of IFNA8 group, IFNB1, APOBEC3H group (APOBEC3H, APOBEC3F, APOBEC3C, APOBEC3B, 105538862 [APOBEC3]), SAMHD1, TRIM5 and BST2.
- TNF activates TNFRSF1A.
- TNFRSF1A activates the complex of RIPK1 + TRADD + TRAF5 and the complex of 105544509 [FADD]/105544531 [FADD] + TRADD.
- The complex of 105544509 [FADD]/105544531 [FADD] + TRADD activates CASP8.
- CASP8 activates CASP3/105552669 [CASP3] and BID.
- BID activates BAX and BAK1.
- BAK1 activates 105533249 [CYC] group (105533249 [CYC], 105549520 [CYC], 105553485 [CYC], 105553918 [CYC]).
- 105533249 [CYC] group activates CASP9.
- CASP9 activates CASP3/105552669 [CASP3].
- BAX activates 105533249 [CYC] group.
- The complex of RIPK1 + TRADD + TRAF5 + TRAF2 activates CHUK/IKBKB/IKBKG, MAP2K3/MAP2K6 and MAP2K7.
- MAP2K7 activates MAPK9/MAPK8/MAPK10 by phosphorylation.
- MAPK9/MAPK8/MAPK10 activates FOS/JUN.
- MAP2K3/MAP2K6 activates MAPK11 group by phosphorylation.
- FASLG activates FAS.
- FAS activates the complex of 105544509 [FADD]/105544531 [FADD] + TRADD.
- BAD inhibits BCL2.
- BCL2 inhibits BAX and BAK1.
- The complex of CUL4B/CUL4A + DDB1 + DCAF1 indirectly activates ATM/ATR.
- ATM/ATR activates CHEK1 by phosphorylation.
- CHEK1 activates WEE2/WEE1 by phosphorylation.
- CHEK1 inhibits CDC25C by phosphorylation.
- CDC25C activates CDK1 by dephosphorylation.
- WEE2/WEE1 inhibits CDK1 by phosphorylation.
- CD3E group (CD3E, CD3G, CD3D, CD247, 105533563 [TRBV], 105546604 [TRBV], 105546662 [TRBV], 105546668 [TRBV]) indirectly inhibits FASLG.
- The complex of TAP1/TAP2 + TAPBP binds the complex of PDIA3 + CALR/105534939 [CALR].
- The complex of PDIA3 + CALR/105534939 [CALR] binds 105533269 [MHC1] group (105533269 [MHC1], 105533649 [MHC1], 105533654 [MHC1], 105535298 [MHC1], 105536048 [MHC1], 105540194 [MHC1], 105541160 [MHC1], 105550871 [MHC1], 105550892 [MHC1], 105553110 [MHC1], 105554853 [MHC1]).
- 105533269 [MHC1] group binds B2M.
- 105533269 [MHC1] group changes state to 105533269 [MHC1] group.
- 105533269 [MHC1] group binds AP1B1 group (AP1B1, AP1G1, AP1G2, AP1M1, AP1M2, AP1S1, AP1S2, AP1S3).
- The complex of ELOB + CUL5 + ELOC/105554363 [ELOC] + RNF7 activates APOBEC3H group by ubiquitination.

[Genes]
- PIK3CA (105539923): phosphatidylinositol 4,5-bisphosphate 3-kinase catalytic subunit alpha isoform [K00922; EC 2.7.1.153]
- PIK3CD (105549588): phosphatidylinositol 4,5-bisphosphate 3-kinase catalytic subunit delta isoform [K00922; EC 2.7.1.153]
- PIK3CB (105552763): phosphatidylinositol 4,5-bisphosphate 3-kinase catalytic subunit beta isoform [K00922; EC 2.7.1.153]
- PLCG1 (105535768): 1-phosphatidylinositol 4,5-bisphosphate phosphodiesterase gamma-1 isoform X1 [K01116; EC 3.1.4.11]
- CDK1 (105545389): cyclin-dependent kinase 1 isoform X1 [K02087; EC 2.7.11.22, 2.7.11.23]
- BAD (105549098): bcl2-associated agonist of cell death [K02158]
- BAX (105539167): apoptosis regulator BAX isoform X1 [K02159]
- BCL2 (105535165): apoptosis regulator Bcl-2 isoform X1 [K02161]
- CALM2 (105528838): calmodulin isoform X1 [K02183]
- CALML4 (105530955): LOW QUALITY PROTEIN: calmodulin-like protein 4 [K02183]
- CALM3 (105531569): calmodulin isoform X1 [K02183]
- CALM1 (105535291): calmodulin isoform X1 [K02183]
- CALML3 (105535727): calmodulin-like protein 3 [K02183]
- CALML5 (105535728): calmodulin-like protein 5 [K02183]
- CALML6 (105544662): calmodulin-like protein 6 isoform X1 [K02183]
- 105552669: caspase 3 [K02187; EC 3.4.22.56]
- CASP3 (105553959): caspase-3 [K02187; EC 3.4.22.56]
- CHEK1 (105554711): serine/threonine-protein kinase Chk1 isoform X1 [K02216; EC 2.7.11.1]
- 105544509: FAS-associated death domain protein [K02373]
- 105544531: FAS-associated death domain protein [K02373]
- NFKB1 (105548314): nuclear factor NF-kappa-B p105 subunit isoform X1 [K02580]
- PIK3R3 (105531763): phosphatidylinositol 3-kinase regulatory subunit gamma isoform X1 [K02649]
- PIK3R1 (105543389): phosphatidylinositol 3-kinase regulatory subunit alpha isoform X1 [K02649]
- PIK3R2 (105547376): phosphatidylinositol 3-kinase regulatory subunit beta [K02649]
- PRKCA (105548239): protein kinase C alpha type [K02677; EC 2.7.11.13]
- HRAS (105549333): GTPase HRas isoform X1 [K02833]
- RIPK1 (105542896): receptor-interacting serine/threonine-protein kinase 1 [K02861; EC 2.7.11.1]
- SKP1 (105531322): S-phase kinase-associated protein 1 isoform X1 [K03094]
- TNF (105554159): tumor necrosis factor [K03156]
- TNFRSF1A (105541778): tumor necrosis factor receptor superfamily member 1A [K03158]
- TRADD (105551442): tumor necrosis factor receptor type 1-associated DEATH domain protein [K03171]
- TRAF2 (105543266): TNF receptor-associated factor 2 [K03173; EC 2.3.2.27]
- TRAF6 (105534673): TNF receptor-associated factor 6 [K03175; EC 2.3.2.27]
- CUL1 (105546373): cullin-1 [K03347]
- BTRC (105537765): F-box/WD repeat-containing protein 1A isoform X1 [K03362]
- FBXW11 (105544974): F-box/WD repeat-containing protein 11 isoform X1 [K03362]
- RBX1 (105538834): E3 ubiquitin-protein ligase RBX1 [K03868; EC 2.3.2.32]
- ELOC (105541105): transcription elongation factor B polypeptide 1 isoform X1 [K03872]
- 105554363: transcription elongation factor B polypeptide 1-like [K03872]
- ELOB (105541551): transcription elongation factor B polypeptide 2 [K03873]
- CCR5 (105540428): C-C chemokine receptor type 5 [K04180]
- CXCR4 (105532190): C-X-C chemokine receptor type 4 isoform X1 [K04189]
- 105550079: guanine nucleotide-binding protein G(I)/G(S)/G(O) subunit gamma-7-like [K04347]
- GNG12 (105550105): guanine nucleotide-binding protein G(I)/G(S)/G(O) subunit gamma-12 [K04347]
- PPP3CA (105529928): serine/threonine-protein phosphatase 2B catalytic subunit alpha isoform isoform X1 [K04348; EC 3.1.3.16]
- PPP3CC (105531014): serine/threonine-protein phosphatase 2B catalytic subunit gamma isoform isoform X1 [K04348; EC 3.1.3.16]
- PPP3CB (105547498): serine/threonine-protein phosphatase 2B catalytic subunit beta isoform isoform X1 [K04348; EC 3.1.3.16]
- RAF1 (105542175): RAF proto-oncogene serine/threonine-protein kinase isoform X1 [K04366; EC 2.7.11.1]
- MAP2K1 (105530797): dual specificity mitogen-activated protein kinase kinase 1 [K04368; EC 2.7.12.2]
- MAP2K2 (105530027): dual specificity mitogen-activated protein kinase kinase 2 [K04369; EC 2.7.12.2]
- MAPK3 (105541405): mitogen-activated protein kinase 3 isoform X1 [K04371; EC 2.7.11.24]
- MAPK1 (105544764): mitogen-activated protein kinase 1 [K04371; EC 2.7.11.24]
- FOS (105540805): proto-oncogene c-Fos isoform X1 [K04379]
- FASLG (105554126): tumor necrosis factor ligand superfamily member 6 isoform X1 [K04389]
- FAS (105552455): tumor necrosis factor receptor superfamily member 6 isoform X1 [K04390]
- 105546567: ras-related protein Rac1-like [K04392]
- RAC1 (105551438): ras-related C3 botulinum toxin substrate 1 [K04392]
- CASP8 (105535422): caspase-8 isoform X1 [K04398; EC 3.4.22.61]
- CASP9 (105549432): caspase-9 isoform X1 [K04399; EC 3.4.22.62]
- TAB1 (105538854): TGF-beta-activated kinase 1 and MAP3K7-binding protein 1 [K04403]
- TAB2 (105528775): TGF-beta-activated kinase 1 and MAP3K7-binding protein 2 [K04404]
- PAK1 (105546511): serine/threonine-protein kinase PAK 1 isoform X1 [K04409; EC 2.7.11.1]
- PAK2 (105538759): LOW QUALITY PROTEIN: serine/threonine-protein kinase PAK 2 [K04410; EC 2.7.11.1]
- MAP3K7 (105542756): mitogen-activated protein kinase kinase kinase 7 isoform X1 [K04427; EC 2.7.11.25]
- MAP2K7 (105541149): dual specificity mitogen-activated protein kinase kinase 7 [K04431; EC 2.7.12.2]
- MAP2K3 (105554627): dual specificity mitogen-activated protein kinase kinase 3 isoform X1 [K04432; EC 2.7.12.2]
- MAP2K6 (105544191): dual specificity mitogen-activated protein kinase kinase 6 [K04433; EC 2.7.12.2]
- CRKL (105544751): crk-like protein [K04438]
- CRK (105553544): adapter molecule crk [K04438]
- MAPK9 (105537274): mitogen-activated protein kinase 9 isoform X1 [K04440; EC 2.7.11.24]
- MAPK8 (105547365): mitogen-activated protein kinase 8 [K04440; EC 2.7.11.24]
- MAPK10 (105554734): mitogen-activated protein kinase 10 isoform X1 [K04440; EC 2.7.11.24]
- MAPK11 (105543603): mitogen-activated protein kinase 11 [K04441; EC 2.7.11.24]
- MAPK12 (105543619): mitogen-activated protein kinase 12 [K04441; EC 2.7.11.24]
- MAPK14 (105544221): mitogen-activated protein kinase 14 isoform X1 [K04441; EC 2.7.11.24]
- MAPK13 (105544400): mitogen-activated protein kinase 13 [K04441; EC 2.7.11.24]
- NFATC1 (105536518): nuclear factor of activated T-cells, cytoplasmic 1 [K04446]
- JUN (105534921): transcription factor AP-1 [K04448]
- AKT3 (105540494): RAC-gamma serine/threonine-protein kinase isoform X1 [K04456; EC 2.7.11.1]
- AKT1 (105541755): RAC-alpha serine/threonine-protein kinase [K04456; EC 2.7.11.1]
- AKT2 (105542359): RAC-beta serine/threonine-protein kinase [K04456; EC 2.7.11.1]
- CHUK (105537745): inhibitor of nuclear factor kappa-B kinase subunit alpha [K04467; EC 2.7.11.10]
- GNAO1 (105533439): guanine nucleotide-binding protein G(o) subunit alpha isoform X1 [K04534]
- GNB1 (105544663): guanine nucleotide-binding protein G(I)/G(S)/G(T) subunit beta-1 isoform X1 [K04536]
- GNB2 (105543670): guanine nucleotide-binding protein G(I)/G(S)/G(T) subunit beta-2 [K04537]
- GNB4 (105539926): guanine nucleotide-binding protein subunit beta-4 [K04538]
- GNB5 (105544043): LOW QUALITY PROTEIN: guanine nucleotide-binding protein subunit beta-5 [K04539]
- GNG3 (105549051): guanine nucleotide-binding protein G(I)/G(S)/G(O) subunit gamma-3 [K04540]
- GNGT1 (105535557): guanine nucleotide-binding protein G(T) subunit gamma-T1 [K04548]
- GNGT2 (105553288): guanine nucleotide-binding protein G(I)/G(S)/G(O) subunit gamma-T2 [K04549]
- BCL2L1 (105539496): bcl-2-like protein 1 isoform X1 [K04570]
- GNAI3 (105530947): guanine nucleotide-binding protein G(k) subunit alpha [K04630]
- GNAI1 (105543912): guanine nucleotide-binding protein G(i) subunit alpha-1 [K04630]
- GNAI2 (105548989): guanine nucleotide-binding protein G(i) subunit alpha-2 isoform X1 [K04630]
- GNAQ (105542500): guanine nucleotide-binding protein G(q) subunit alpha [K04634]
- GNA11 (105530008): guanine nucleotide-binding protein subunit alpha-11 [K04635]
- RPS6KB1 (105539063): ribosomal protein S6 kinase beta-1 isoform X1 [K04688; EC 2.7.11.1]
- RPS6KB2 (105544470): ribosomal protein S6 kinase beta-2 [K04688; EC 2.7.11.1]
- BID (105542917): BH3-interacting domain death agonist isoform X1 [K04726]
- ATM (105543027): serine-protein kinase ATM [K04728; EC 2.7.11.1]
- MYD88 (105553429): myeloid differentiation primary response protein MyD88 isoform X1 [K04729]
- IRAK1 (105555370): interleukin-1 receptor-associated kinase 1 [K04730; EC 2.7.11.1]
- IRAK4 (105553446): interleukin-1 receptor-associated kinase 4 isoform X1 [K04733; EC 2.7.11.1]
- NFKBIA (105550156): NF-kappa-B inhibitor alpha isoform X1 [K04734]
- RELA (105528449): transcription factor p65 isoform X1 [K04735]
- ITPR1 (105528641): inositol 1,4,5-trisphosphate receptor type 1 [K04958]
- ITPR2 (105555461): inositol 1,4,5-trisphosphate receptor type 2 [K04959]
- ITPR3 (105544182): inositol 1,4,5-trisphosphate receptor type 3 isoform X1 [K04960]
- TNFRSF1B (105551364): tumor necrosis factor receptor superfamily member 1B [K05141]
- TBK1 (105534224): serine/threonine-protein kinase TBK1 [K05410; EC 2.7.11.10]
- IRF3 (105528977): interferon regulatory factor 3 isoform X1 [K05411]
- 105533798: interferon alpha [K05414]
- IFNA8 (105533799): interferon alpha-8 [K05414]
- IFNA2 (105533800): interferon alpha-2 [K05414]
- IFNA6 (105537891): interferon alpha-6 [K05414]
- 105537892: interferon alpha [K05414]
- 105537894: interferon alpha [K05414]
- IFNB1 (105545746): interferon beta [K05415]
- TAP1 (105531118): LOW QUALITY PROTEIN: antigen peptide transporter 1 [K05653; EC 7.4.2.14]
- TAP2 (105531116): antigen peptide transporter 2 [K05654; EC 7.4.2.14]
- PTK2 (105546847): focal adhesion kinase 1 [K05725; EC 2.7.10.2]
- PAK3 (105542811): serine/threonine-protein kinase PAK 3 isoform X1 [K05733; EC 2.7.11.1]
- PAK4 (105534636): serine/threonine-protein kinase PAK 4 [K05734; EC 2.7.11.1]
- PAK6 (105546184): serine/threonine-protein kinase PAK 6 [K05735; EC 2.7.11.1]
- PAK5 (105552841): serine/threonine-protein kinase PAK 7 [K05736; EC 2.7.11.1]
- LIMK1 (105550336): LIM domain kinase 1 [K05743; EC 2.7.11.1]
- LIMK2 (105538964): LIM domain kinase 2 isoform X1 [K05744; EC 2.7.11.1]
- 105527924: paxillin [K05760]
- CFL2 (105550170): cofilin-2 [K05765]
- PLCG2 (105546817): 1-phosphatidylinositol 4,5-bisphosphate phosphodiesterase gamma-2 [K05859; EC 3.1.4.11]
- CDC25C (105551840): M-phase inducer phosphatase 3 isoform X1 [K05867; EC 3.1.3.48]
- CCNB1 (105543385): G2/mitotic-specific cyclin-B1 isoform X1 [K05868]
- PTK2B (105542344): protein-tyrosine kinase 2-beta isoform X1 [K05871; EC 2.7.10.2]
- PPP3R2 (105546762): calcineurin subunit B type 2 [K06268]
- CD3D (105528217): T-cell surface glycoprotein CD3 delta chain isoform X1 [K06450]
- CD3E (105528216): T-cell surface glycoprotein CD3 epsilon chain [K06451]
- CD3G (105528218): LOW QUALITY PROTEIN: T-cell surface glycoprotein CD3 gamma chain [K06452]
- CD247 (105539575): T-cell surface glycoprotein CD3 zeta chain isoform X1 [K06453]
- CD4 (105541800): T-cell surface glycoprotein CD4 isoform X1 [K06454]
- WEE2 (105550502): wee1-like protein kinase 2 [K06632; EC 2.7.11.1]
- WEE1 (105553997): wee1-like protein kinase isoform X1 [K06632; EC 2.7.11.1]
- ATR (105554688): serine/threonine-protein kinase ATR [K06640; EC 2.7.11.1]
- BST2 (105546763): bone marrow stromal antigen 2 [K06731]
- 105533269: class I histocompatibility antigen, Gogo-OKO alpha chain [K06751]
- 105533649: LOW QUALITY PROTEIN: HLA class I histocompatibility antigen, A-30 alpha chain-like [K06751]
- 105533654: LOW QUALITY PROTEIN: HLA class I histocompatibility antigen, A-30 alpha chain-like [K06751]
- 105535298: mamu class I histocompatibility antigen, alpha chain F isoform X1 [K06751]
- 105536048: HLA class I histocompatibility antigen, B-14 alpha chain isoform X1 [K06751]
- 105540194: LOW QUALITY PROTEIN: HLA class I histocompatibility antigen, B-67 alpha chain-like [K06751]
- 105541160: LOW QUALITY PROTEIN: HLA class I histocompatibility antigen, A-11 alpha chain-like [K06751]
- 105550871: HLA class I histocompatibility antigen, B-14 alpha chain-like [K06751]
- 105550892: LOW QUALITY PROTEIN: uncharacterized protein LOC105550892 [K06751]
- 105553110: LOW QUALITY PROTEIN: patr class I histocompatibility antigen, alpha chain E [K06751]
- 105554853: patr class I histocompatibility antigen, A-126 alpha chain-like isoform X1 [K06751]
- MTOR (105551388): serine/threonine-protein kinase mTOR [K07203; EC 2.7.11.1]
- IKBKB (105554929): inhibitor of nuclear factor kappa-B kinase subunit beta [K07209; EC 2.7.11.10]
- IKBKG (105534277): LOW QUALITY PROTEIN: NF-kappa-B essential modulator [K07210]
- GNB3 (105541805): guanine nucleotide-binding protein G(I)/G(S)/G(T) subunit beta-3 isoform X1 [K07825]
- GNG2 (105553607): guanine nucleotide-binding protein G(I)/G(S)/G(O) subunit gamma-2 isoform X1 [K07826]
- KRAS (105550009): GTPase KRas [K07827]
- NRAS (105554356): GTPase NRas isoform X1 [K07828]
- RAC2 (105538902): ras-related C3 botulinum toxin substrate 2 isoform X1 [K07860]
- RAC3 (105531520): ras-related C3 botulinum toxin substrate 3 [K07861]
- B2M (105548183): beta-2-microglobulin isoform X1 [K08055]
- PDIA3 (105549349): protein disulfide-isomerase A3 [K08056; EC 5.3.4.1]
- 105534939: LOW QUALITY PROTEIN: calreticulin-like [K08057]
- CALR (105550058): calreticulin [K08057]
- TAPBP (105544168): tapasin isoform X1 [K08058]
- 105533249: cytochrome c-like [K08738]
- 105549520: cytochrome c-like [K08738]
- 105553485: cytochrome c [K08738]
- 105553918: cytochrome c-like [K08738]
- TRAF5 (105536404): TNF receptor-associated factor 5 [K09849]
- TLR2 (105531455): toll-like receptor 2 [K10159]
- TLR4 (105534560): toll-like receptor 4 isoform X1 [K10160]
- CUL4B (105537541): LOW QUALITY PROTEIN: cullin-4B [K10609]
- CUL4A (105539243): cullin-4A isoform X1 [K10609]
- DDB1 (105549010): DNA damage-binding protein 1 [K10610]
- RNF7 (105555626): RING-box protein 2 isoform X1 [K10611]
- CUL5 (105543029): LOW QUALITY PROTEIN: cullin-5 [K10612]
- TRIM5 (105533500): tripartite motif-containing protein 5 [K10648; EC 2.3.2.27]
- 105533563: uncharacterized protein LOC105533563 [K10785]
- 105546604: uncharacterized protein LOC105546604 [K10785]
- 105546662: uncharacterized protein LOC105546662 [K10785]
- 105546668: uncharacterized protein LOC105546668 [K10785]
- DCAF1 (105548467): protein VPRBP isoform X1 [K11789; EC 2.7.11.1]
- AP1G1 (105537202): AP-1 complex subunit gamma-1 isoform X1 [K12391]
- AP1G2 (105547199): AP-1 complex subunit gamma-like 2 isoform X1 [K12391]
- AP1B1 (105550723): AP-1 complex subunit beta-1 isoform X1 [K12392]
- AP1M1 (105540109): AP-1 complex subunit mu-1 isoform X1 [K12393]
- AP1M2 (105550138): AP-1 complex subunit mu-2 [K12393]
- AP1S1 (105543351): AP-1 complex subunit sigma-1A isoform X1 [K12394]
- AP1S2 (105550577): AP-1 complex subunit sigma-2 isoform X1 [K12394]
- AP1S3 (105550183): AP-1 complex subunit sigma-3 isoform X1 [K12395]
- STING1 (105551820): stimulator of interferon genes protein [K12654]
- BAK1 (105544178): bcl-2 homologous antagonist/killer isoform X1 [K14021]
- NFATC2 (105538293): nuclear factor of activated T-cells, cytoplasmic 2 [K17332]
- NFATC3 (105552369): nuclear factor of activated T-cells, cytoplasmic 3 [K17333]
- NFATC4 (105532740): nuclear factor of activated T-cells, cytoplasmic 4 [K17334]
- CGAS (105544565): cyclic GMP-AMP synthase [K17834; EC 2.7.7.86]
- APOBEC3H (105538859): C->U-editing enzyme APOBEC3 [K18750; EC 3.5.4.-]
- APOBEC3F (105538860): C->U-editing enzyme APOBEC3 [K18750; EC 3.5.4.-]
- 105538862: C->U-editing enzyme APOBEC3 [K18750; EC 3.5.4.-]
- APOBEC3C (105538863): C->U-editing enzyme APOBEC3 [K18750; EC 3.5.4.-]
- APOBEC3B (105538864): C->U-editing enzyme APOBEC3 [K18750; EC 3.5.4.-]
- PRKCB (105545146): protein kinase C beta type [K19662; EC 2.7.11.13]
- PRKCG (105539692): protein kinase C gamma type [K19663; EC 2.7.11.13]
- CCNB2 (105541912): G2/mitotic-specific cyclin-B2 [K21770]
- CCNB3 (105547683): G2/mitotic-specific cyclin-B3 [K21771]
- SAMHD1 (105535799): deoxynucleoside triphosphate triphosphohydrolase SAMHD1 [K22544; EC 3.1.5.-]
- TAPBPL (105541783): tapasin-related protein [K28445]

This pathway is Human immunodeficiency virus 1 infection - Mandrillus leucophaeus (drill).
KEGG pathway mleu05170
Class: Human Diseases > Infectious disease: viral

Human immunodeficiency virus type 1 (HIV-1) , the causative agent of AIDS (acquired immunodeficiency syndrome), is a lentivirus belonging to the Retroviridae family. The primary cell surface receptor for HIV-1, the CD4 protein, and the co-receptor for HIV-1, either CCR5 or CXCR4, are found on macrophages and T lymphocytes. At the earliest step, sequential binding of virus envelope (Env) glycoprotein gp120 to CD4 and the co-receptor CCR5 or CXCR4 facilitates HIV-1 entry and has the potential to trigger critical signaling that may favor viral replication. At advanced stages of the disease, HIV-1 infection results in dramatic induction of T-cell (CD4+ T and CD8+ T cell) apoptosis both in infected and uninfected bystander T cells, a hallmark of HIV-1 pathogenesis. On the contrary, macrophages are resistant to the cytopathic effect of HIV-1 and produce virus for longer periods of time.
